Prephenate biosynthesis in Shigella boydii CDC 3083-94

Class: Metabolic intermediate biosynthesis. Proteins placed by automatic annotation (unreviewed entries).

Sub-pathway: prephenate from chorismate
Step 1 of 1: chorismate mutase (EC 5.4.99.5); prephenate dehydrogenase (EC 1.3.1.12). Genes: tyrA (SbBS512_E2987, B2TYM1)
  chorismate = prephenate [RHEA:13897]
  prephenate + NAD(+) = 3-(4-hydroxyphenyl)pyruvate + CO2 + NADH [RHEA:13869]
Step 1 of 1: chorismate mutase (EC 5.4.99.5); prephenate dehydratase (EC 4.2.1.51). Genes: pheA (SbBS512_E2986, B2TYM0)
  chorismate = prephenate [RHEA:13897]
  prephenate + H(+) = 3-phenylpyruvate + CO2 + H2O [RHEA:21648]
